One subsystem of EMBL GEMs Niastella vici DJ57, a genome-scale metabolic model of Niastella vici DJ57: 25 reactions and 22 genes.
The model file names no subsystems; reactions are grouped by the subsystem or pathway that their identifiers have in BiGG, VMH, KEGG or MetaCyc, so a group may be only a fragment of its pathway.

1. 4-aminobutyrate transaminase, EC 2.6.1.19
   4-Aminobutanoate + 2-Oxoglutarate => L-Glutamate + Succinic semialdehyde  (cytosol)
   Genes: WP_081149428.1

2. N-acetylglutamate synthase, EC 2.3.1.1
   Acetyl-CoA + L-Glutamate => N-Acetyl-L-glutamate + CoA + H+  (cytosol)

3. Acetylglutamate kinase, EC 2.7.2.8
   N-Acetyl-L-glutamate + ATP => N-Acetyl-L-glutamyl 5-phosphate + ADP  (cytosol)
   Genes: WP_081146753.1

4. N-acetyl-g-glutamyl-phosphate reductase, EC 1.2.1.38
   N-Acetyl-L-glutamate 5-semialdehyde + NADP+ + Phosphate <=> N-Acetyl-L-glutamyl 5-phosphate + H+ + NADPH  (cytosol)
   Genes: WP_081146750.1

5. Acetylornithine transaminase, EC 2.6.1.11
   N2-Acetyl-L-ornithine + 2-Oxoglutarate <=> N-Acetyl-L-glutamate 5-semialdehyde + L-Glutamate  (cytosol)
   Genes: WP_081146730.1 or WP_081146751.1

6. N-acetylornithine deacetylase
   N-Acetyl-L-glutamate 5-semialdehyde + H2O => Acetate + L-Glutamate 5-semialdehyde  (cytosol)
   Genes: WP_081146754.1

7. L-glutamate 5-semialdehyde dehydratase (spontaneous)
   L-Glutamate 5-semialdehyde => 1-Pyrroline-5-carboxylate + H+ + H2O  (cytosol)
   Genes: none (spontaneous)

8. 1-pyrroline-5-carboxylate dehydrogenase, EC 1.5.1.12
   1-Pyrroline-5-carboxylate + 2 H2O + NAD+ => L-Glutamate + H+ + NADH  (cytosol)
   Genes: WP_081146043.1 or WP_081148596.1

9. Glutamate 5-kinase, EC 2.7.2.11
   ATP + L-Glutamate => ADP + L-Glutamate 5-phosphate  (cytosol)
   Genes: WP_081152078.1

10. Glutamate-5-semialdehyde dehydrogenase, EC 1.2.1.41
   L-Glutamate 5-phosphate + H+ + NADPH => L-Glutamate 5-semialdehyde + NADP+ + Phosphate  (cytosol)
   Genes: WP_081152081.1

11. Pyrroline-5-carboxylate reductase, EC 1.5.1.2
   1-Pyrroline-5-carboxylate + 2 H+ + NADPH => NADP+ + L-Proline  (cytosol)
   Genes: WP_081146096.1

12. Proline dehydrogenase, EC 1.5.99.8
   FAD + L-Proline => 1-Pyrroline-5-carboxylate + FADH2 + H+  (cytosol)
   Genes: WP_081146043.1

13. Pyrroline-5-carboxylate reductase(nadh), EC 1.5.99.8
   1-Pyrroline-5-carboxylate + 2 H+ + NADH => NAD+ + L-Proline  (cytosol)
   Genes: WP_081146096.1

14. Gamma-hydroxybutyrate dehydrogenase (NADH), EC 1.1.1.61
   H+ + NADH + Succinic semialdehyde <=> Gamma-hydroxybutyrate + NAD+  (cytosol)
   Genes: WP_081148111.1

15. Succinate-semialdehyde dehydrogenase (NAD), EC 1.2.1.24
   H2O + NAD+ + Succinic semialdehyde => 2 H+ + NADH + Succinate  (cytosol)
   Genes: WP_081155323.1

16. Succinate-semialdehyde dehydrogenase (NADP), EC 1.2.1.79
   H2O + NADP+ + Succinic semialdehyde => 2 H+ + NADPH + Succinate  (cytosol)
   Genes: WP_081155206.1

17. Acetylornithine deacetylase, EC 3.5.1.16
   N2-Acetyl-L-ornithine + H2O => Acetate + Ornithine  (cytosol)
   Genes: WP_081146754.1

18. Ornithine carbamoyltransferase, EC 2.1.3.3
   Carbamoyl phosphate + Ornithine <=> L-Citrulline + H+ + Phosphate  (cytosol)
   Genes: WP_081146752.1

19. Argininosuccinate synthase, EC 6.3.4.5
   L-Aspartate + ATP + L-Citrulline => AMP + N(omega)-(L-Arginino)succinate + H+ + Diphosphate  (cytosol)
   Genes: WP_081146749.1 or WP_081146755.1

20. Argininosuccinate lyase, EC 4.3.2.1
   N(omega)-(L-Arginino)succinate <=> L-Arginine + Fumarate  (cytosol)
   Genes: WP_081146755.1

21. Arginine decarboxylase, EC 4.1.1.19
   L-Arginine + H+ => Agmatine + CO2  (cytosol)
   Genes: WP_081148930.1

22. Agmatinase, EC 3.5.3.11
   Agmatine + H2O => Putrescine + Urea  (cytosol)
   Genes: WP_081145520.1 or WP_081156010.1

23. Putrescine Transaminase, EC 2.6.1.82
   2-Oxoglutarate + Putrescine => 4-Aminobutanal + L-Glutamate  (cytosol)
   Genes: WP_081146730.1

24. Ornithine transaminase, EC 2.6.1.13
   2-Oxoglutarate + Ornithine => L-Glutamate + L-Glutamate 5-semialdehyde  (cytosol)
   Genes: WP_081146730.1

25. Carbamoyl-phosphate synthase (glutamine-hydrolysing), EC 6.3.5.5
   2 ATP + L-Glutamine + H2O + Bicarbonate => 2 ADP + Carbamoyl phosphate + L-Glutamate + 2 H+ + Phosphate  (cytosol)
   Genes: WP_081145935.1 or WP_081147903.1 or (WP_081145935.1 and WP_081147903.1)

Subsystem: Arginine and proline metabolism